L-alanine degradation via transaminase pathway in Microstroma glucosiphilum

Class: Amino-acid degradation. Proteins placed by automatic annotation (unreviewed entries).

Other members. Genes: BCV69DRAFT_279918 (A0A316UJ93)
